Phosphatidylethanolamine biosynthesis in Klenkia taihuensis

Class: Phospholipid metabolism. Proteins placed by automatic annotation (unreviewed entries).

Sub-pathway: phosphatidylethanolamine from CDP-diacylglycerol
Step 2 of 2: phosphatidylserine decarboxylase (EC 4.1.1.65). Genes: psd (SAMN05661030_1348, A0A1I1KA37)
  a 1,2-diacyl-sn-glycero-3-phospho-L-serine + H(+) = a 1,2-diacyl-sn-glycero-3-phosphoethanolamine + CO2 [RHEA:20828]
